Ubiquinone and other terpenoid-quinone biosynthesis - Bacillus infantis
KEGG pathway bif00130
Organism: Bacillus infantis (Prokaryotes > Bacteria > Bacilli > Bacillus)
Genes are placed on KEGG's reference pathway by orthology. The organism may not use every step.
Class: Metabolism > Metabolism of cofactors and vitamins

Ubiquinone (UQ), also called coenzyme Q, and plastoquinone (PQ) are electron carriers in oxidative phosphorylation and photosynthesis, respectively. The quinoid nucleus of ubiquinone is derived from the shikimate pathway; 4-hydroxybenzoate is directly formed from chorismate in bacteria, while it can be formed from either chorismate or tyrosine in yeast. The following biosynthesis of terpenoid moiety involves reactions of prenylation, decarboxylation, and three hydroxylations alternating with three methylations. The order of these reactions are somewhat different between bacteria and yeast. Phylloquinone (vitamin K1), menaquinone (vitamin K2), and tocopherol (vitamin E) are fat-soluble vitamins. Phylloquinone is a compound present in all photosynthetic plants serving as a cofactor for photosystem I-mediated electron transport. Menaquinone is an obligatory component of the electron-transfer pathway in bacteria.

## Menaquinone biosynthesis, chorismate (+ polyprenyl-PP) => menaquinol (module M00116, complete in this genome)
1) Chorismate <=> Isochorismate (R01717, EC 5.4.4.2). Catalysed by menaquinone-specific isochorismate synthase: N288_20420.
2) Isochorismate => 2-Succinyl-5-enolpyruvyl-6-hydroxy-3-cyclohexene-1-carboxylate. Isochorismate + 2-Oxoglutarate <=> 2-Succinyl-5-enolpyruvyl-6-hydroxy-3-cyclohexene-1-carboxylate + CO2 (R08165, EC 2.2.1.9). Catalysed by 2-succinyl-5-enolpyruvyl-6-hydroxy-3-cyclohexene-1-carboxylate synthase: N288_20415.
3) 2-Succinyl-5-enolpyruvyl-6-hydroxy-3-cyclohexene-1-carboxylate => (1R,6R)-6-Hydroxy-2-succinylcyclohexa-2,4-diene-1-carboxylate. 2-Succinyl-5-enolpyruvyl-6-hydroxy-3-cyclohexene-1-carboxylate <=> (1R,6R)-6-Hydroxy-2-succinylcyclohexa-2,4-diene-1-carboxylate + Pyruvate (R08166, EC 4.2.99.20). Catalysed by 2-succinyl-6-hydroxy-2,4-cyclohexadiene-1-carboxylate synthase: N288_20410.
4) (1R,6R)-6-Hydroxy-2-succinylcyclohexa-2,4-diene-1-carboxylate => 2-Succinylbenzoate. 2-Succinylbenzoate + H2O <=> (1R,6R)-6-Hydroxy-2-succinylcyclohexa-2,4-diene-1-carboxylate (R04031, EC 4.2.1.113). Catalysed by o-succinylbenzoate synthase: N288_20395.
5) 2-Succinylbenzoate => 2-Succinylbenzoyl-CoA. ATP + 2-Succinylbenzoate + CoA <=> AMP + Diphosphate + 2-Succinylbenzoyl-CoA (R04030, EC 6.2.1.26). Catalysed by o-succinylbenzoate---CoA ligase: N288_20400.
6) 2-Succinylbenzoyl-CoA <=> 1,4-Dihydroxy-2-naphthoyl-CoA. 2-Succinylbenzoyl-CoA <=> 1,4-Dihydroxy-2-naphthoyl-CoA + H2O (R07263, EC 4.1.3.36). Catalysed by naphthoate synthase: N288_20405.
7) 1,4-Dihydroxy-2-naphthoyl-CoA => 1,4-Dihydroxy-2-naphthoate. 1,4-Dihydroxy-2-naphthoyl-CoA + H2O <=> 1,4-Dihydroxy-2-naphthoate + CoA (R07262, EC 3.1.2.28). Catalysed by 1,4-dihydroxy-2-naphthoyl-CoA hydrolase: N288_20800.
8) 1,4-Dihydroxy-2-naphthoate + all-trans-Polyprenyl diphosphate => Demethylmenaquinol. all-trans-Polyprenyl diphosphate + 1,4-Dihydroxy-2-naphthoate <=> Demethylmenaquinol + Diphosphate + CO2 (R10757, EC 2.5.1.74). Catalysed by 1,4-dihydroxy-2-naphthoate polyprenyltransferase: N288_20425.
9) Demethylmenaquinol => Menaquinol. Demethylmenaquinol + S-Adenosyl-L-methionine <=> Menaquinol + S-Adenosyl-L-homocysteine (R09736, EC 2.1.1.163). Catalysed by demethylmenaquinone methyltransferase / 2-methoxy-6-polyprenyl-1,4-benzoquinol methylase: N288_17045.

## Further reactions
  2-Methoxy-6-all-trans-polyprenyl-1,4-benzoquinol => 5-Methoxy-2-methyl-3-(all-trans-polyprenyl)benzene-1,4-diol. S-Adenosyl-L-methionine + 2-Methoxy-6-all-trans-polyprenyl-1,4-benzoquinol <=> S-Adenosyl-L-homocysteine + 5-Methoxy-2-methyl-3-(all-trans-polyprenyl)benzene-1,4-diol (R09737, EC 2.1.1.201). Catalysed by demethylmenaquinone methyltransferase / 2-methoxy-6-polyprenyl-1,4-benzoquinol methylase: N288_17045.
  Phylloquinone => Phylloquinol. Phylloquinone + NADH + H+ <=> Phylloquinol + NAD+ (R03816, EC 1.6.5.2). Catalysed by NAD(P)H dehydrogenase (quinone): N288_13900, N288_05375.
  Menaquinone => Menaquinol. Menaquinone + H+ + NADH <=> Menaquinol + NAD+ (R02964, EC 1.6.5.2). Catalysed by NAD(P)H dehydrogenase (quinone): N288_13900, N288_05375.
  3-(4-Hydroxyphenyl)pyruvate => Homogentisate. 3-(4-Hydroxyphenyl)pyruvate + Oxygen <=> Homogentisate + CO2 (R02521, EC 1.13.11.27). Catalysed by 4-hydroxyphenylpyruvate dioxygenase: N288_11535.
  2-Polyprenyl-6-methoxy-1,4-benzoquinone + S-Adenosyl-L-methionine <=> 2-Polyprenyl-3-methyl-6-methoxy-1,4-benzoquinone + S-Adenosyl-L-homocysteine (R08774). Catalysed by demethylmenaquinone methyltransferase / 2-methoxy-6-polyprenyl-1,4-benzoquinol methylase: N288_17045.

## Modules complete in this genome
  Menaquinone biosynthesis, chorismate (+ polyprenyl-PP) => menaquinol (M00116)
